Organism: Arabidopsis lyrata

Inferred computationally, by protein orthology, from the curated rice pathway; names of forms and residue numbers follow that pathway's proteins.

Steps:

Step 1. ent-sandaracopimaradiene synthase
ent-copalyl diphosphate => ent-sandaracopimaradiene + PPi
Location: plastid stroma
Enzyme or catalyst: LOC9323851, carbon-oxygen lyase activity, acting on phosphates (EC 4.2.3)
Where:
  ent-copalyl diphosphate = 5beta,9alpha,10alpha-labda-8(20),13-dien-15-yl diphosphate
  ent-sandaracopimaradiene = ent-sandaracopimara-8(14),15-diene

Participating genes (1): LOC9323851

These steps make up the pathway: Oryzalexin A-F biosynthesis
Plant Reactome R-ALY-1119371; GO: diterpene phytoalexin biosynthetic process (GO:0051502)

Part of: Secondary metabolism